KBase model GCF_000195935.2: One carbon pool by folate
Organism: Pyrococcus abyssi GE5
3 reactions.
The model file names no subsystems; reactions are grouped by the subsystem or pathway that their identifiers have in BiGG, VMH, KEGG or MetaCyc, so a group may be only a fragment of its pathway.

1. 5,6,7,8-Tetrahydrofolate:NADP+ oxidoreductase, EC 1.5.1.3
   NADPH + H+ + Dihydrofolate -> NADP + Tetrahydrofolate  (cytosol)

2. 10-formyltetrahydrofolate:NADP+ oxidoreductase, EC 1.5.1.6
   NADPH + CO2 + H+ + Tetrahydrofolate -> H2O + NADP + 10-Formyltetrahydrofolate  (cytosol)

3. 5-methyltetrahydrofolate:NAD+ oxidoreductase, EC 1.5.1.20
   NADH + H+ + 5-10-Methylenetetrahydrofolate -> NAD + 5-Methyltetrahydrofolate  (cytosol)